A KEGG organism pathway
Organism: Nitrosomonas sp. AL212 (Prokaryotes > Bacteria > Betaproteobacteria > Nitrosomonas)
The steps and any description are KEGG's general ones. This genome's genes are matched to them by orthology.

## Reaction sequence 1
(1) Malonyl-[acyl-carrier protein] => Malonyl-[acp] methyl ester. S-Adenosyl-L-methionine + Malonyl-[acyl-carrier protein] <=> S-Adenosyl-L-homocysteine + Malonyl-[acp] methyl ester (R09543, EC 2.1.1.197). Catalysed by malonyl-CoA O-methyltransferase: NAL212_1177.
(2) Malonyl-[acp] methyl ester => 3-Ketoglutaryl-[acp] methyl ester. Malonyl-[acp] methyl ester + Malonyl-[acyl-carrier protein] <=> 3-Ketoglutaryl-[acp] methyl ester + CO2 + Acyl-carrier protein (R10115, EC 2.3.1.179). Catalysed by 3-oxoacyl-[acyl-carrier-protein] synthase II: NAL212_0672, NAL212_1587.
(3) 3-Ketoglutaryl-[acp] methyl ester => 3-Hydroxyglutaryl-[acp] methyl ester. 3-Ketoglutaryl-[acp] methyl ester + NADPH + H+ <=> 3-Hydroxyglutaryl-[acp] methyl ester + NADP+ (R10116, EC 1.1.1.100). Catalysed by 3-oxoacyl-[acyl-carrier protein] reductase: NAL212_0670, NAL212_1521.
(4) 3-Hydroxyglutaryl-[acp] methyl ester => Enoylglutaryl-[acp] methyl ester. 3-Hydroxyglutaryl-[acp] methyl ester <=> Enoylglutaryl-[acp] methyl ester + H2O (R10117, EC 4.2.1.59). Catalysed by 3-hydroxyacyl-[acyl-carrier-protein] dehydratase: NAL212_3134.
(5) Enoylglutaryl-[acp] methyl ester => Glutaryl-[acp] methyl ester. Enoylglutaryl-[acp] methyl ester + NADPH + H+ <=> Glutaryl-[acp] methyl ester + NADP+ (R10118, EC 1.3.1.10). Catalysed by enoyl-[acyl-carrier protein] reductase I: NAL212_2150.
(6) Glutaryl-[acp] methyl ester => 3-Ketopimeloyl-[acp] methyl ester. Glutaryl-[acp] methyl ester + Malonyl-[acyl-carrier protein] <=> 3-Ketopimeloyl-[acp] methyl ester + CO2 + Acyl-carrier protein (R10119, EC 2.3.1.179). Catalysed by 3-oxoacyl-[acyl-carrier-protein] synthase II: NAL212_0672, NAL212_1587.
(7) 3-Ketopimeloyl-[acp] methyl ester => 3-Hydroxypimeloyl-[acp] methyl ester. 3-Ketopimeloyl-[acp] methyl ester + NADPH + H+ <=> 3-Hydroxypimeloyl-[acp] methyl ester + NADP+ (R10120, EC 1.1.1.100). Catalysed by 3-oxoacyl-[acyl-carrier protein] reductase: NAL212_0670, NAL212_1521.
(8) 3-Hydroxypimeloyl-[acp] methyl ester => Enoylpimeloyl-[acp] methyl ester. 3-Hydroxypimeloyl-[acp] methyl ester <=> Enoylpimeloyl-[acp] methyl ester + H2O (R10121, EC 4.2.1.59). Catalysed by 3-hydroxyacyl-[acyl-carrier-protein] dehydratase: NAL212_3134.
(9) Enoylpimeloyl-[acp] methyl ester => Pimeloyl-[acyl-carrier protein] methyl ester. Enoylpimeloyl-[acp] methyl ester + NADPH + H+ <=> Pimeloyl-[acyl-carrier protein] methyl ester + NADP+ (R10122, EC 1.3.1.10). Catalysed by enoyl-[acyl-carrier protein] reductase I: NAL212_2150.
(10) Pimeloyl-[acyl-carrier protein] methyl ester => Pimeloyl-[acyl-carrier protein]. Pimeloyl-[acyl-carrier protein] methyl ester + H2O <=> Pimeloyl-[acyl-carrier protein] + Methanol (R09725, EC 3.1.1.85). Catalysed by pimeloyl-[acyl-carrier protein] methyl ester esterase: NAL212_1176.

## Reaction sequence 2
(1) Pimeloyl-[acyl-carrier protein] => 8-Amino-7-oxononanoate. Pimeloyl-[acyl-carrier protein] + L-Alanine <=> 8-Amino-7-oxononanoate + Acyl-carrier protein + CO2 (R10124, EC 2.3.1.47). Catalysed by 8-amino-7-oxononanoate synthase: NAL212_0310, NAL212_1175.
(2) New starting compound: Pimeloyl-CoA => 8-Amino-7-oxononanoate. Pimeloyl-CoA + L-Alanine <=> 8-Amino-7-oxononanoate + CoA + CO2 (R03210, EC 2.3.1.47). Catalysed by 8-amino-7-oxononanoate synthase: NAL212_0310, NAL212_1175.
(3) 8-Amino-7-oxononanoate => 7,8-Diaminononanoate. S-Adenosyl-L-methionine + 8-Amino-7-oxononanoate <=> S-Adenosyl-4-methylthio-2-oxobutanoate + 7,8-Diaminononanoate (R03231, EC 2.6.1.62). Catalysed by adenosylmethionine---8-amino-7-oxononanoate aminotransferase: NAL212_1873.
(4) 7,8-Diaminononanoate => Dethiobiotin. ATP + 7,8-Diaminononanoate + CO2 <=> ADP + Orthophosphate + Dethiobiotin (R03182, EC 6.3.3.3). Catalysed by dethiobiotin synthetase: NAL212_1178.
(5) Dethiobiotin => Biotin. Dethiobiotin + Sulfur donor + 2 S-Adenosyl-L-methionine + 2 e- + 2 H+ <=> Biotin + 2 L-Methionine + 2 5'-Deoxyadenosine (R01078, EC 2.8.1.6). Catalysed by biotin synthase: NAL212_1174.

## Further reactions
8-Amino-7-(carboxyamino)nonanoate => Dethiobiotin. 8-Amino-7-(carboxyamino)nonanoate + ATP <=> Dethiobiotin + ADP + Orthophosphate (R12934, EC 6.3.3.3). Catalysed by dethiobiotin synthetase: NAL212_1178.
Biotin => Biotinyl-5'-AMP. ATP + Biotin <=> Diphosphate + Biotinyl-5'-AMP (R01074, EC 6.3.4.15). Catalysed by BirA family transcriptional regulator, biotin operon repressor / biotin---[acetyl-CoA-carboxylase] ligase: NAL212_1162.
Biotinyl-5'-AMP => Holo-[carboxylase]. Biotinyl-5'-AMP + Apo-[carboxylase] <=> AMP + Holo-[carboxylase] (R05145, EC 6.3.4.15). Catalysed by BirA family transcriptional regulator, biotin operon repressor / biotin---[acetyl-CoA-carboxylase] ligase: NAL212_1162.

## Compounds on the reference map, across all species
L-Lysine; Urea; Biotin; 7,8-Diaminononanoate; Pimeloyl-CoA; 8-Amino-7-oxononanoate; Malonyl-[acyl-carrier protein]; Biotinyl-CoA; Dethiobiotin; Pimelate; Biocytin; Biotinyl-5'-AMP; Holo-[carboxylase]; Malonyl-[acp] methyl ester; Pimeloyl-[acyl-carrier protein]; Pimeloyl-[acyl-carrier protein] methyl ester; 3-Ketoglutaryl-[acp] methyl ester; 3-Hydroxyglutaryl-[acp] methyl ester; Enoylglutaryl-[acp] methyl ester; Glutaryl-[acp] methyl ester; 3-Ketopimeloyl-[acp] methyl ester; 3-Hydroxypimeloyl-[acp] methyl ester; Enoylpimeloyl-[acp] methyl ester; Bisnorbiotin; Tetranorbiotin; Biotin sulfoxide; Biotin sulfone; Long-chain acyl-[acyl-carrier protein]; 8-Amino-7-(carboxyamino)nonanoate

The pathway described above: Biotin metabolism - Nitrosomonas sp. AL212
KEGG pathway nit00780
Class: Metabolism > Metabolism of cofactors and vitamins

Biotin (vitamin H or vitamin B7) is the essential cofactor of biotin-dependent carboxylases, such as pyruvate carboxylase and acetyl-CoA carboxylase. Mammals cannot synthesize biotin, while in bacteria, fungi, and plants it is synthesized from pimelate thioester through different pathways. In E. coli and many organisms, pimelate thioester is derived from malonyl-ACP. The pathway starts with the methylation to malonyl-ACP methyl ester, followed by the fatty acid chain elongation cycle to form pimeloyl-ACP methyl ester, which is then demethylated to form pimeloyl-ACP. Pimeloyl-ACP is converted to biotin through the final four steps in the biotin bicyclic ring assembly, which are conserved among biotin-producing organisms. In B. subtilis, biotin is derived from pimeloyl-ACP formed by oxidative cleavage of long-chain acyl-ACPs. Some bacteria synthesize biotin from pimeloyl-CoA derived from pimelate. Biotin is covalently attached to biotin-dependent carboxylase by biotin protein ligase, also known as holocarboxylase synthase in mammals, to form an active holocarboxylase. After degradation of the biotinylated carboxylase into biocytin, it is further degraded by biotinidase to release free biotin, which is recycled in holocarboxylase synthesis. Biotin is catabolized by beta-oxidation of the valeric acid side chain or oxidation of sulfur in the heterocyclic ring.

## Modules complete in this genome
Biotin biosynthesis, pimeloyl-ACP/CoA => biotin (M00123)
Pimeloyl-ACP biosynthesis, BioC-BioH pathway, malonyl-ACP => pimeloyl-ACP (M00572)

## Related pathways
Fatty acid biosynthesis; Lysine degradation
